(S)-3-hydroxy-3-methylglutaryl-CoA degradation in Punica granatum

Class: Metabolic intermediate metabolism. Proteins placed by automatic annotation (unreviewed entries).

Sub-pathway: acetoacetate from (S)-3-hydroxy-3-methylglutaryl-CoA
Step 1 of 1: hydroxymethylglutaryl-CoA lyase (EC 4.1.3.4). Genes: LOC116201419 (A0A218WMU2), CRG98_005274 (A0A2I0L103), CRG98_005272 (A0A2I0L107), CRG98_005273 (A0A2I0L198), CRG98_002426 (A0A2I0LAM4), LOC116203310 (A0A6P8D191), LOC116206047 (A0A6P8DBP7)
  (3S)-3-hydroxy-3-methylglutaryl-CoA = acetoacetate + acetyl-CoA [RHEA:24404]
